# Braf
Organism: Mus musculus (translated from human by orthology)
Identifier: P28028
Protein name: Serine/threonine-protein kinase B-raf

Regulation collected from pathway and interaction resources:
1. Phosphorylation at Ser135 by Mapk1 [NCI-PID, REACH, Reactome, SIGNOR; PMID 14654779, 15664191, 19541618, 19933846, 21478863, 29335436]; Mapk3 [NCI-PID, PhosphoSite, Reactome, SIGNOR; PMID 14654779, 15664191, 19541618, 19933846, 21478863]
2. Phosphorylation at Ser347 by Akt2 [SIGNOR; PMID 10869359]; Akt3 [SIGNOR; PMID 10869359]
3. Phosphorylation at Ser348 by Sgk1 [HPRD, KEA, PhosphoSite, dbPTM, phosphoELM; PMID 10869359, 11410590, 18452278, 18669648, 19651622, 20058876, 20068231, 20230923, 17192257]; Akt1 [HPRD, KEA, PhosphoSite, SIGNOR, phosphoELM; PMID 10869359, 11410590, 18452278, 18669648, 19651622, 20058876, 20068231, 20230923, 14688280]; Sgk2 [HPRD, KEA, PhosphoSite, phosphoELM; PMID 10869359, 11410590]; Sgk3 [HPRD, KEA, PhosphoSite, phosphoELM; PMID 10869359, 11410590]; Akt3 [HPRD, PhosphoSite, phosphoELM]; Pdk1 [HPRD, PhosphoSite, phosphoELM]
4. Phosphorylation at Thr384 by Mapk1 [HPRD, NCI-PID, PhosphoSite, Reactome, phosphoELM; PMID 14654779, 15664191, 19541618, 19933846]; Mapk3 [HPRD, NCI-PID, PhosphoSite, Reactome, phosphoELM; PMID 14654779, 15664191, 19541618, 19933846]
5. Phosphorylation at Ser431 by Rheb [HPRD, KEA, PhosphoSite, phosphoELM; PMID 16803888, 18452278, 18669648, 18691976, 19651622, 20068231, 20166139]; Pak1 [HPRD, KEA, PhosphoNetworks, PhosphoSite, REACH, phosphoELM; PMID 10205168, 15710605, 17192257, 25733387]
6. Phosphorylation at Thr436 by Mapk1 [HPRD, NCI-PID, PhosphoSite, Reactome, phosphoELM; PMID 14654779, 15664191, 19541618, 19933846]; Mapk3 [HPRD, NCI-PID, PhosphoSite, Reactome, phosphoELM; PMID 14654779, 15664191, 19541618, 19933846]
7. Phosphorylation at Ser463 by Akt3 [SIGNOR, Sparser; PMID 10869359, 19493313]; Akt2 [SIGNOR; PMID 10869359]
8. Phosphorylation at Ser464 by Akt1 [HPRD, KEA, PhosphoSite, SIGNOR, phosphoELM; PMID 10869359, 11510412]; Prkaca [HPRD, PhosphoSite, SIGNOR, phosphoELM; PMID 11510412]; Akt3 [HPRD, PhosphoSite, phosphoELM]; Pdk1 [HPRD, PhosphoSite, phosphoELM]; Prkx [HPRD, PhosphoSite, phosphoELM]
9. Phosphorylation at Ser465 by Prkaca [HPRD, KEA, PhosphoSite; PMID 11510412]
10. Phosphorylation at Thr477 by Akt2 [SIGNOR; PMID 10869359]
11. Phosphorylation at Ser483 by Rheb [HPRD, KEA, PhosphoSite, phosphoELM; PMID 16803888, 18452278, 18669648, 18691976, 19651622, 20068231, 20166139]; Pak1 [HPRD, KEA, PhosphoNetworks, PhosphoSite, REACH, phosphoELM; PMID 10205168, 15710605, 17192257, 25733387]
12. Phosphorylation at Ser766 by Prkaa1 [PhosphoSite, RLIMS-P, Sparser; PMID 24095280]
13. Phosphorylation at Thr790 by Mapk1 [KEA, NCI-PID, PhosphoSite, REACH, Reactome, SIGNOR, dbPTM; PMID 16508002, 14654779, 15664191, 19541618, 19933846, 29335436, 8621729, 19710016]; Mapk3 [KEA, NCI-PID, PhosphoSite, Reactome, SIGNOR; PMID 16508002, 14654779, 15664191, 19541618, 19933846, 8621729]